Organism: Punica granatum
Source: MapMan bin assignment (PLAZA 5.0)

Transporter (16):
PGR083G0012, PGR031G2365, PGR031G1834, PGR102G2258, PGR142G1765, PGR119G1805, PGR119G1404, PGR142G3316, PGR031G1829, PGR031G0997, PGR044G2399, PGR031G2931, PGR031G0005, PGR044G1045, PGR042G0523, PGR119G1797

Regulatory kinase (2):
PGR031G2283, PGR102G0704

Regulatory protein (1):
PGR004G0818

MapMan bin: Phytohormone action > auxin > transport > polar auxin transport
Identifier: 11.2.4.1
Parent bin: Phytohormone action > auxin > transport
Child terms with annotated genes: Phytohormone action > auxin > transport > polar auxin transport > auxin transporter (PIN) (16); Phytohormone action > auxin > transport > polar auxin transport > regulatory kinase (PINOID) (2); Phytohormone action > auxin > transport > polar auxin transport > regulatory protein (BIG) (1)
